Organism: Rattus norvegicus

Inferred computationally, by protein orthology, from the curated human pathway; names of forms and residue numbers follow that pathway's proteins.

Steps in order:

Reaction 1: Activated FGFR3 binds PLCG1
PIP3 + Activated FGFR3 + PLCG1 → activated FGFR3:PLCG1
Takes place in: plasma membrane
Where:
  PIP3 = 1-phosphatidyl-1D-myo-inositol 3,4,5-trisphosphate(7-)
  Activated FGFR3 = any of Activated FGFR3b homodimer, Activated FGFR3c homodimer
  Activated FGFR3b homodimer = complex of 2 p-6Y-FGFR3b (Fgfr3), 2 FGFR3b-binding FGFs, HS
  p-6Y-FGFR3b (Fgfr3): with O4'-phospho-L-tyrosine at 579, O4'-phospho-L-tyrosine at 649, O4'-phospho-L-tyrosine at 650, O4'-phospho-L-tyrosine at 726, O4'-phospho-L-tyrosine at 762, O4'-phospho-L-tyrosine at 772
  FGFR3b-binding FGFs = any of FGF1, FGF8-1, FGF9, FGF17-1, FGF18, FGF20
  HS = heparan sulfate
  Activated FGFR3c homodimer = complex of 2 p-6Y-FGFR3c (Fgfr3), 2 FGFR3c-binding FGFs, HS
  p-6Y-FGFR3c (Fgfr3): with O4'-phospho-L-tyrosine at 577, O4'-phospho-L-tyrosine at 647, O4'-phospho-L-tyrosine at 648, O4'-phospho-L-tyrosine at 724, O4'-phospho-L-tyrosine at 760, O4'-phospho-L-tyrosine at 770
  FGFR3c-binding FGFs = any of FGF1, FGF2(143-288) (Fgf2), FGF4, FGF5-1, FGF8-1, FGF9, FGF16, FGF17-1, FGF18, FGF20, GalNAc-T178-FGF23(25-251)
  GalNAc-T178-FGF23(25-251): with O-(N-acetylamino)galactosyl-L-threonine at 178
  activated FGFR3:PLCG1 = complex of PIP3, PLCG1, Activated FGFR3
Evidence (PubMed): 10652257, 1656221, 16844695, 9430633
Follows, from another pathway: Autocatalytic phosphorylation of FGFR3b; Autocatalytic phosphorylation of FGFR3c
Followed by: step 2

Reaction 2: Activated FGFR3 phosphorylates PLCG1
activated FGFR3:PLCG1 [plasma membrane] + 4 ATP [cytosol] → activated FGFR3:p-4Y-PLCG1 [plasma membrane] + 4 ADP [cytosol]
Catalyst: activated FGFR3:PLCG1 [plasma membrane], protein tyrosine kinase activity (EC 2.7.10.2)
Where:
  activated FGFR3:p-4Y-PLCG1 = complex of p-4Y-PLCG1 (Plcg1), Activated FGFR3
  p-4Y-PLCG1 (Plcg1): with O4'-phospho-L-tyrosine at 472, O4'-phospho-L-tyrosine at 771, O4'-phospho-L-tyrosine at 783, O4'-phospho-L-tyrosine at 1253
Evidence (PubMed): 10579907
Followed by: step 3

Reaction 3: p-4Y-PLCG1 dissociates from activated FGFR3
activated FGFR3:p-4Y-PLCG1 → p-4Y-PLCG1 (Plcg1) + Activated FGFR3
Takes place in: plasma membrane
Evidence (PubMed): 10579907

Participating genes (13): Fgf1, Fgf16, Fgf17, Fgf18, Fgf2, Fgf20, Fgf23, Fgf4, Fgf5, Fgf8, Fgf9, Fgfr3, Plcg1

Name of the pathway: Phospholipase C-mediated cascade; FGFR3
Reactome R-RNO-5654227

Parent pathway: Downstream signaling of activated FGFR3

Evidence (PubMed): 15863030, 1656221, 10579907